Organism: Chlamydomonas reinhardtii
Source: MapMan bin assignment (MapMan 3, JGI v5.5)

Carbon concentrating mechanism (1):
CHLRE_09g415700v5

MapMan bin: TCA / organic transformation > carbonic anhydrases;PS
Parent bin: TCA / organic transformation
Child terms with annotated genes: TCA / organic transformation > carbonic anhydrases;PS > carbon concentrating mechanism (1)
